Cysteine Metabolism in Thiomicrorhabdus chilensis DSM 12352
Subsystem of EMBL GEMs Thiomicrorhabdus chilensis DSM 12352, a genome-scale metabolic model of Thiomicrorhabdus chilensis DSM 12352. It holds 11 reactions and 13 genes.
The model file names no subsystems; reactions are grouped by the subsystem or pathway that their identifiers have in BiGG, VMH, KEGG or MetaCyc, so a group may be only a fragment of its pathway.

1. Alanyl aminopeptidase (cys-gly) (AMPTASECG), EC 3.4.13.18
   Cys-Gly + H2O => L-Cysteine + Glycine  (cytosol)
   Genes: WP_028486033.1 or WP_028486214.1

2. Sulfate adenyltransferase (SADT2), EC 2.7.7.4
   ATP + GTP + H2O + Sulfate => Adenosine 5'-phosphosulfate + GDP + Phosphate + Diphosphate  (cytosol)
   Genes: WP_028487289.1

3. Adenylyl-sulfate kinase (ADSK), EC 2.7.1.25
   Adenosine 5'-phosphosulfate + ATP => ADP + H+ + 3'-Phosphoadenylyl sulfate  (cytosol)
   Genes: WP_038150815.1

4. Phosphoadenylyl-sulfate reductase (thioredoxin) (PAPSR), EC 1.8.4.8
   3'-Phosphoadenylyl sulfate + Reduced thioredoxin => 2 H+ + Adenosine 3',5'-bisphosphate + Sulfite + Oxidized thioredoxin  (cytosol)
   Genes: WP_028485501.1 or WP_038150309.1

5. 3',5'-bisphosphate nucleotidase (BPNT), EC 3.1.3.7
   H2O + Adenosine 3',5'-bisphosphate => AMP + Phosphate  (cytosol)
   Genes: WP_028485919.1

6. Sulfite reductase  NADPH2 (SULR), EC 1.8.1.2
   5 H+ + 3 NADPH + Sulfite => 3 H2O + Hydrogen sulfide + 3 NADP+  (cytosol)
   Genes: WP_051347106.1

7. Cysteine synthase (CYSS), EC 2.5.1.65
   O-Acetyl-L-serine + Hydrogen sulfide => Acetate + L-Cysteine + H+  (cytosol)
   Genes: WP_028486524.1

8. Phosphoadenylyl-sulfate reductase (glutaredoxin) (PAPSR2), EC 1.8.4.8
   Glutaredoxin (reduced) + 3'-Phosphoadenylyl sulfate => Glutaredoxin (oxidized) + 2 H+ + Adenosine 3',5'-bisphosphate + Sulfite  (cytosol)
   Genes: WP_028485716.1 or WP_028487021.1

9. Serine O-acetyltransferase (SERAT), EC 2.3.1.30
   Acetyl-CoA + L-Serine <=> O-Acetyl-L-serine + CoA  (cytosol)
   Genes: WP_028487001.1

10. O-acetyl-L-serine sulfhydrylase (SLCYSS), EC 2.5.1.47
   O-Acetyl-L-serine + Thiosulfate => Acetate + S-Sulfo-L-cysteine  (cytosol)
   Genes: WP_028486256.1 or WP_028486524.1

11. S-sulfo-L-cysteine sulfite lyase (SCYSSL)
   2 Reduced glutathione + S-Sulfo-L-cysteine => L-Cysteine + Oxidized glutathione + H+ + Sulfite  (cytosol)